# Integrated stress response (ISR) signaling pathway - Corynebacterium pseudogenitalium
KEGG pathway cpsl04156
Organism: Corynebacterium pseudogenitalium (Prokaryotes > Bacteria > Actinomycetota > Corynebacterium)
Projected from a reference pathway through KEGG orthologs, so not all of it need apply to this organism.
Only part of this genome's gene assignments is listed here.
Class: Cellular Processes > Cell growth and death

[Genes]
dnaK (KBP54_09875): molecular chaperone DnaK [K04043]
groL (KBP54_02280): chaperonin GroEL [K04077; EC 5.6.1.7]
groL (KBP54_09560): chaperonin GroEL [K04077; EC 5.6.1.7]
